# Citrate cycle (TCA cycle) - Equus przewalskii (Przewalski's horse)
KEGG pathway epz00020
Organism: Equus przewalskii (Przewalski's horse) (Eukaryotes > Animals > Mammals > Perissodactyla)
The steps and any description are KEGG's general ones. This genome's genes are matched to them by orthology.
Class: Metabolism > Carbohydrate metabolism

The citrate cycle (TCA cycle, Krebs cycle) is an important aerobic pathway for the final steps of the oxidation of carbohydrates and fatty acids. The cycle starts with acetyl-CoA, the activated form of acetate, derived from glycolysis and pyruvate oxidation for carbohydrates and from beta oxidation of fatty acids. The two-carbon acetyl group in acetyl-CoA is transferred to the four-carbon compound of oxaloacetate to form the six-carbon compound of citrate. In a series of reactions two carbons in citrate are oxidized to CO2 and the reaction pathway supplies NADH for use in the oxidative phosphorylation and other metabolic processes. The pathway also supplies important precursor metabolites including 2-oxoglutarate. At the end of the cycle the remaining four-carbon part is transformed back to oxaloacetate. According to the genome sequence data, many organisms seem to lack genes for the full cycle, but contain genes for specific segments.

Citrate cycle (TCA cycle, Krebs cycle) (module M00009, complete in this genome)
1) Acetyl-CoA + Oxaloacetate <=> Citrate. Citrate + CoA <=> Acetyl-CoA + H2O + Oxaloacetate (R00351, EC 2.3.3.1). Catalysed by citrate synthase: CS (103557552).
2) Citrate <=> Isocitrate. Citrate <=> cis-Aconitate + H2O (R01325, EC 4.2.1.3). Catalysed by aconitate hydratase: ACO1 (103550258), ACO2 (103556118). Then: Isocitrate <=> cis-Aconitate + H2O (R01900, EC 4.2.1.3). Catalysed by aconitate hydratase: ACO1, ACO2. Alternatively: Citrate <=> Isocitrate (R01324, EC 4.2.1.3). Catalysed by aconitate hydratase: ACO1, ACO2.
3) Isocitrate => 2-Oxoglutarate. Isocitrate + NADP+ <=> Oxalosuccinate + NADPH + H+ (R01899, EC 1.1.1.42). Catalysed by isocitrate dehydrogenase: IDH2 (103558642), IDH1 (103540344). Then: Oxalosuccinate <=> 2-Oxoglutarate + CO2 (R00268, EC 1.1.1.42). Catalysed by isocitrate dehydrogenase: IDH2, IDH1. Alternatively: Isocitrate + NADP+ <=> 2-Oxoglutarate + CO2 + NADPH + H+ (R00267, EC 1.1.1.42). Catalysed by isocitrate dehydrogenase: IDH2, IDH1. Alternatively: Isocitrate + NAD+ <=> 2-Oxoglutarate + CO2 + NADH + H+ (R00709, EC 1.1.1.41). Catalysed by isocitrate dehydrogenase (NAD+): 103550963, IDH3A (103559296), IDH3B (103541046), IDH3G (103545516).
4) 2-Oxoglutarate + Enzyme N6-(lipoyl)lysine => [Dihydrolipoyllysine-residue succinyltransferase] S-succinyldihydrolipoyllysine. 2-Oxoglutarate + Thiamin diphosphate <=> 3-Carboxy-1-hydroxypropyl-ThPP + CO2 (R00621, EC 1.2.4.2). Catalysed by 2-oxoglutarate dehydrogenase E1 component: OGDH (103554947), OGDHL (103552166). Then: 3-Carboxy-1-hydroxypropyl-ThPP + Enzyme N6-(lipoyl)lysine <=> [Dihydrolipoyllysine-residue succinyltransferase] S-succinyldihydrolipoyllysine + Thiamin diphosphate (R03316, EC 1.2.4.2). Catalysed by 2-oxoglutarate dehydrogenase E1 component: OGDH, OGDHL. Alternatively: 2-Oxoglutarate + Enzyme N6-(lipoyl)lysine <=> [Dihydrolipoyllysine-residue succinyltransferase] S-succinyldihydrolipoyllysine + CO2 (R01700, EC 1.2.4.2). Catalysed by 2-oxoglutarate dehydrogenase E1 component: OGDH, OGDHL.
5) [Dihydrolipoyllysine-residue succinyltransferase] S-succinyldihydrolipoyllysine <=> Succinyl-CoA + Enzyme N6-(dihydrolipoyl)lysine. Succinyl-CoA + Enzyme N6-(dihydrolipoyl)lysine <=> CoA + [Dihydrolipoyllysine-residue succinyltransferase] S-succinyldihydrolipoyllysine (R02570, EC 2.3.1.61). Catalysed by 2-oxoglutarate dehydrogenase E2 component (dihydrolipoamide succinyltransferase): DLST (103548626).
6) Enzyme N6-(dihydrolipoyl)lysine <=> Enzyme N6-(lipoyl)lysine. Enzyme N6-(dihydrolipoyl)lysine + NAD+ <=> Enzyme N6-(lipoyl)lysine + NADH + H+ (R07618, EC 1.8.1.4). Catalysed by dihydrolipoyl dehydrogenase: DLD (103567993), DLD (103542431).
7) Succinyl-CoA <=> Succinate. GTP + Succinate + CoA <=> GDP + Orthophosphate + Succinyl-CoA (R00432, EC 6.2.1.4). Catalysed by succinyl-CoA synthetase alpha subunit: SUCLG1 (103548272); succinyl-CoA synthetase beta subunit: SUCLA2 (103549439), SUCLG2 (103557673). Alternatively: ITP + Succinate + CoA <=> IDP + Orthophosphate + Succinyl-CoA (R00727, EC 6.2.1.4). Catalysed by succinyl-CoA synthetase alpha subunit: SUCLG1; succinyl-CoA synthetase beta subunit: SUCLA2, SUCLG2.
8) Succinate <=> Fumarate. Quinone + Succinate <=> Hydroquinone + Fumarate (R02164, EC 1.3.5.1). Catalysed by succinate dehydrogenase (ubiquinone) flavoprotein subunit: SDHA (103560327); succinate dehydrogenase (ubiquinone) iron-sulfur subunit: SDHB (103540492); succinate dehydrogenase (ubiquinone) cytochrome b560 subunit: SDHC (103560002).
9) Fumarate <=> (S)-Malate. (S)-Malate <=> Fumarate + H2O (R01082, EC 4.2.1.2). Catalysed by fumarate hydratase, class II: FH (103555158), FH (103559025).
10) (S)-Malate <=> Oxaloacetate. (S)-Malate + NAD+ <=> Oxaloacetate + NADH + H+ (R00342, EC 1.1.1.37). Catalysed by malate dehydrogenase: MDH1 (103561022); malate dehydrogenase: MDH2 (103560973).

Further reactions
- Acetyl-CoA + Oxaloacetate <=> Citrate. ATP + Citrate + CoA <=> ADP + Orthophosphate + Acetyl-CoA + Oxaloacetate (R00352, EC 2.3.3.8). Catalysed by ATP citrate (pro-S)-lyase: ACLY (103550376).

Compounds on the reference map, across all species
Pyruvate; Acetyl-CoA; 2-Oxoglutarate; Oxaloacetate; Succinate; Thiamin diphosphate; Phosphoenolpyruvate; Succinyl-CoA; Fumarate; (S)-Malate; Citrate; Isocitrate; cis-Aconitate; 2-(alpha-Hydroxyethyl)thiamine diphosphate; Oxalosuccinate; 3-Carboxy-1-hydroxypropyl-ThPP; Enzyme N6-(lipoyl)lysine; Enzyme N6-(dihydrolipoyl)lysine; [Dihydrolipoyllysine-residue succinyltransferase] S-succinyldihydrolipoyllysine; [Dihydrolipoyllysine-residue acetyltransferase] S-acetyldihydrolipoyllysine

Modules complete in this genome
- Citrate cycle, first carbon oxidation, oxaloacetate => 2-oxoglutarate (M00010)
- Citrate cycle, second carbon oxidation, 2-oxoglutarate => oxaloacetate (M00011)
- Gluconeogenesis, oxaloacetate => fructose-6P (M00003)
- Citrate cycle (TCA cycle, Krebs cycle) (M00009)
- Pyruvate oxidation, pyruvate => acetyl-CoA (M00307)

Related pathways
- Glycolysis / Gluconeogenesis; Ascorbate and aldarate metabolism; Fatty acid biosynthesis; Fatty acid elongation; Fatty acid degradation; Oxidative phosphorylation; Arginine biosynthesis; Alanine, aspartate and glutamate metabolism; Valine, leucine and isoleucine degradation; Tyrosine metabolism; D-Amino acid metabolism; Glyoxylate and dicarboxylate metabolism
